L-proline biosynthesis in Nocardia donostiensis

Class: Amino-acid biosynthesis. Proteins placed by automatic annotation (unreviewed entries).

Sub-pathway: L-glutamate 5-semialdehyde from L-glutamate
Step 1 of 2: glutamate 5-kinase (EC 2.7.2.11). Genes: proB (B0T46_22460, A0A1V2TAM0)
  L-glutamate + ATP = L-glutamyl 5-phosphate + ADP [RHEA:14877]
Step 2 of 2: glutamate-5-semialdehyde dehydrogenase (EC 1.2.1.41). Genes: proA (B0T46_22495, A0A1W0BKY4)
  L-glutamate 5-semialdehyde + phosphate + NADP(+) = L-glutamyl 5-phosphate + NADPH + H(+) [RHEA:19541]

Sub-pathway: L-proline from L-glutamate 5-semialdehyde
Step 1 of 1: pyrroline-5-carboxylate reductase (EC 1.5.1.2). Genes: proC (B0T46_19720, A0A1W0AY17)
  L-proline + NAD(+) = (S)-1-pyrroline-5-carboxylate + NADH + 2 H(+) [RHEA:14105]
  L-proline + NADP(+) = (S)-1-pyrroline-5-carboxylate + NADPH + 2 H(+) [RHEA:14109]
